Cell wall organisation > cell wall proteins > hydroxyproline-rich glycoprotein activities > arabinogalactan-protein activities
Brassica rapa, MapMan bin assignment (PLAZA 5.0)

Identifier: 21.4.1.1
Parent bin: Cell wall organisation > cell wall proteins > hydroxyproline-rich glycoprotein activities
Child terms with annotated genes: Cell wall organisation > cell wall proteins > hydroxyproline-rich glycoprotein activities > arabinogalactan-protein activities > classical arabinogalactan protein (15); Cell wall organisation > cell wall proteins > hydroxyproline-rich glycoprotein activities > arabinogalactan-protein activities > lysine-rich arabinogalactan protein (4); Cell wall organisation > cell wall proteins > hydroxyproline-rich glycoprotein activities > arabinogalactan-protein activities > Fasciclin-type arabinogalactan protein (FLA) (34); Cell wall organisation > cell wall proteins > hydroxyproline-rich glycoprotein activities > arabinogalactan-protein activities > Xylogen-type arabinogalactan protein (XYP/XYLP) (22); Cell wall organisation > cell wall proteins > hydroxyproline-rich glycoprotein activities > arabinogalactan-protein activities > arabinogalactan protein glycosylation (12)

Cell wall organisation > cell wall proteins > hydroxyproline-rich glycoprotein activities > arabinogalactan-protein activities > classical arabinogalactan protein (15):
BraA02t05031Z, BraA02t09248Z, BraA03t09797Z, BraA03t10421Z, BraA03t12046Z, BraA04t17327Z, BraA04t17722Z, BraA04t18949Z, BraA05t19006Z, BraA06t25239Z, BraA06t26041Z, BraA07t29606Z, BraA10t43861Z, BraA10t44152Z, BraA10t44766Z

Cell wall organisation > cell wall proteins > hydroxyproline-rich glycoprotein activities > arabinogalactan-protein activities > lysine-rich arabinogalactan protein (4):
BraA01t00143Z, BraA03t15572Z, BraA07t28844Z, BraA09t41099Z

Cell wall organisation > cell wall proteins > hydroxyproline-rich glycoprotein activities > arabinogalactan-protein activities > Fasciclin-type arabinogalactan protein (FLA) (34):
BraA01t02421Z, BraA01t02676Z, BraA01t04118Z, BraA01t04166Z, BraA02t04746Z, BraA02t06016Z, BraA03t09487Z, BraA03t09634Z, BraA03t09662Z, BraA03t10425Z, BraA03t10687Z, BraA03t11231Z, BraA03t11931Z, BraA03t12930Z, BraA03t13575Z, BraA03t15107Z, BraA04t16403Z, BraA04t17062Z, BraA04t17486Z, BraA04t18233Z, BraA04t18846Z, BraA05t19520Z, BraA05t22485Z, BraA05t22560Z, BraA06t25740Z,
BraA06t27614Z, BraA07t30168Z, BraA08t33829Z, BraA09t37692Z, BraA09t40738Z, BraA09t41024Z, BraA10t42509Z, BraA10t43393Z, BraA10t45039Z

Cell wall organisation > cell wall proteins > hydroxyproline-rich glycoprotein activities > arabinogalactan-protein activities > Xylogen-type arabinogalactan protein (XYP/XYLP) (22):
- BraA01t02186Z
- BraA01t02822Z
- BraA01t03385Z
- BraA02t04976Z
- BraA02t07530Z
- BraA02t07695Z
- BraA02t09235Z
- BraA03t12028Z
- BraA03t13430Z
- BraA03t13643Z
- BraA04t15981Z
- BraA04t16257Z
- BraA04t18955Z
- BraA05t19425Z
- BraA06t23247Z
- BraA06t26021Z
- BraA07t29519Z
- BraA07t30062Z
- BraA08t32134Z
- BraA08t32821Z
- BraA09t38575Z
- BraA09t38677Z

Cell wall organisation > cell wall proteins > hydroxyproline-rich glycoprotein activities > arabinogalactan-protein activities > arabinogalactan protein glycosylation (12):
BraA02t06176Z, BraA06t25056Z, BraA10t43169Z, BraA09t40972Z, BraA01t04437Z, BraA01t01187Z, BraA01t00586Z, BraA07t31589Z, BraA07t29107Z, BraA09t39547Z, BraA06t25885Z, BraA07t30561Z
